Lipid metabolism > lipid degradation > fatty acid degradation > alternative beta-oxidation > monofunctional enoyl-CoA hydratase
Triticum turgidum, MapMan bin assignment (PLAZA 5.0)

Identifier: 5.7.3.3.1
Parent bin: Lipid metabolism > lipid degradation > fatty acid degradation > alternative beta-oxidation

Genes assigned to this bin (2):
- TRITD5Bv1G178570
- TRITD5Av1G188300
